Organism: Punica granatum
Source: MapMan bin assignment (PLAZA 5.0)

Genes assigned to this bin (1):
- PGR142G3088

MapMan bin: Carbohydrate metabolism > nucleotide sugar biosynthesis > UDP-D-glucuronic acid biosynthesis > myo-inositol oxidation pathway (MIOP) > D-glucuronic acid kinase
Identifier: 3.13.3.2.2
Parent bin: Carbohydrate metabolism > nucleotide sugar biosynthesis > UDP-D-glucuronic acid biosynthesis > myo-inositol oxidation pathway (MIOP)
